serotonin degradation in Saccharina latissima
Subsystem of 16bestgem Saccharina latissima FEMALE, a genome-scale metabolic model of Saccharina latissima. It holds 6 reactions and 39 genes.

- serotonin + 3'-phosphoadenylyl-sulfate => adenosine 3',5'-bisphosphate + serotonin O-sulfate + H+ in the cytosol. serotonin sulfotransferase, encoded by (S_latissima_F_contig29_8991_1) or (S_latissima_F_contig2419_7599_1 and S_latissima_F_contig532_13085_1) or (S_latissima_F_contig1711_4685_1) or (S_latissima_F_contig653_14313_1) or (S_latissima_F_contig501_12609_1) or (S_latissima_F_contig532_13085_1 and S_latissima_F_contig2419_7599_1 and S_latissima_F_contig653_14313_1 and S_latissima_F_contig501_12609_1 and S_latissima_F_contig1711_4686_1 and S_latissima_F_contig29_8991_1 and S_latissima_F_contig1711_4685_1).
- serotonin + dioxygen + H2O => 5-hydroxyindole acetaldehyde + ammonium + hydrogen peroxide in the cytosol. 5-Hydroxytryptamine:oxygen, encoded by S_latissima_F_contig233_7260_1 and S_latissima_F_contig233_7259_1.
- 5-hydroxyindole acetaldehyde + NAD+ + H2O => 5-hydroxyindole acetate + NADH + 2 H+ in the cytosol. 5-Hydroxyindoleacetaldehyde:NAD+ oxidoreductase, encoded by (S_latissima_F_contig484_12345_1) or (S_latissima_F_contig1707_4655_1) or (S_latissima_F_contig718_15048_1) or (S_latissima_F_contig706_14903_1) or (S_latissima_F_contig288_8940_1) or (S_latissima_F_contig1158_1272_1) or (S_latissima_F_contig172_4727_1) or (S_latissima_F_contig914_16930_1) or (S_latissima_F_contig528_13027_1) or (S_latissima_F_contig171_4674_1) or (S_latissima_F_contig288_8940_1 and S_latissima_F_contig1158_1272_1) or (S_latissima_F_contig914_16930_1 and S_latissima_F_contig914_16931_1) or (S_latissima_F_contig113_1071_1) or (S_latissima_F_contig376_10697_1) or (S_latissima_F_contig68_14612_1).
- 5-hydroxyindole acetaldehyde + NADH + H+ => 5-hydroxytryptophol + NAD+ in the cytosol. 5-hydroxytryptophol dehydrogenase, encoded by (S_latissima_F_contig457_12036_1) or (S_latissima_F_contig2240_6904_1) or (S_latissima_F_contig2060_6223_1).
- 5-hydroxytryptophol + 3'-phosphoadenylyl-sulfate => adenosine 3',5'-bisphosphate + H+ + 5-hydroxytryptophol sulfate in the cytosol. 5-hydroxytryptophol sulfotransferase, encoded by (S_latissima_F_contig29_8991_1) or (S_latissima_F_contig2419_7599_1 and S_latissima_F_contig532_13085_1) or (S_latissima_F_contig1711_4685_1) or (S_latissima_F_contig653_14313_1) or (S_latissima_F_contig501_12609_1) or (S_latissima_F_contig532_13085_1 and S_latissima_F_contig2419_7599_1 and S_latissima_F_contig653_14313_1 and S_latissima_F_contig501_12609_1 and S_latissima_F_contig1711_4686_1 and S_latissima_F_contig29_8991_1 and S_latissima_F_contig1711_4685_1).
- UDP-α-D-glucuronate + 5-hydroxytryptophol => 5-hydroxytryptophol glucuronide + UDP + H+ in the cytosol. 5-hydroxytryptophol UDP-glucuronosyltransferase, encoded by (S_latissima_F_contig1328_2469_1) or (S_latissima_F_contig1163_1301_1) or (S_latissima_F_contig1086_697_1) or (S_latissima_F_contig200_5997_1) or (S_latissima_F_contig31_9484_1) or (S_latissima_F_contig294_9065_1) or (S_latissima_F_contig329_9915_1) or (S_latissima_F_contig875_16631_1) or (S_latissima_F_contig315_9606_1) or (S_latissima_F_contig974_17493_1) or (S_latissima_F_contig1051_452_1) or (S_latissima_F_contig1130_1100_1) or (S_latissima_F_contig31_9483_1 and S_latissima_F_contig31_9484_1).